Organism: Prasinoderma coloniale
Source: MapMan bin assignment (PLAZA 5.0)

Genes assigned to this bin (1):
- PRCOL_00005931

MapMan bin: Amino acid metabolism > biosynthesis > glutamate family > glutamate-derived amino acids > ornithine > N-acetylglutamate synthase
Identifier: 4.1.1.1.1.1
Parent bin: Amino acid metabolism > biosynthesis > glutamate family > glutamate-derived amino acids > ornithine
